Citrate cycle (TCA cycle) in Physcomitrella patens subsp. patens
Subsystem of Path2Models BMID000000140910, a genome-scale metabolic model of Physcomitrella patens subsp. patens. It holds 25 reactions and 78 genes.
The model assigns no subsystems; reactions are grouped by the KEGG pathway of their KEGG reaction, so a group may be only a fragment of its pathway. Arrows are two-way because the pipeline did not curate directions.

reaction | equation | compartment | EC | gene rule | PMID
MNXR5404_i: oxalosuccinate carboxy-lyase (2-oxoglutarate-forming) | H(+) + oxalatosuccinate(3-) <=> CO(2) + 2-oxoglutarate | intracellular | 1.1.1.41, 1.1.1.42, 4.1.1.- | PHYPADRAFT_222920 or PHYPADRAFT_93341 or PHYPADRAFT_129687 or PHYPADRAFT_133156 or PHYPADRAFT_144112 or PHYPADRAFT_185348 or PHYPADRAFT_193492 or PHYPADRAFT_59205 | -
MNXR59171_i: R00621 | 2 H(+) + 2-oxoglutarate + Thiamine diphosphate <=> CO(2) + 3-Carboxy-1-hydroxypropyl-ThPP | intracellular | 1.2.4.2 | PHYPADRAFT_159607 or PHYPADRAFT_175076 or PHYPADRAFT_196622 | -
MNXR59473_i: R03316 | [Dihydrolipoyllysine-residue succinyltransferase] S-succinyldihydrolipoyllysine + Thiamine diphosphate <=> 3-Carboxy-1-hydroxypropyl-ThPP + Enzyme N6-(lipoyl)lysine | intracellular | 1.2.4.2 | PHYPADRAFT_159607 or PHYPADRAFT_175076 or PHYPADRAFT_196622 | -
MNXR59470_i: R03270 | H(+) + [Dihydrolipoyllysine-residue acetyltransferase] S-acetyldihydrolipoyllysine + Thiamine diphosphate <=> 2-Hydroxyethyl-ThPP + Enzyme N6-(lipoyl)lysine | intracellular | 1.2.4.1 | PHYPADRAFT_105993 or PHYPADRAFT_106829 or PHYPADRAFT_123902 or PHYPADRAFT_193663 or PHYPADRAFT_218338 or PHYPADRAFT_220786 or PHYPADRAFT_225446 or PHYPADRAFT_226541 or PHYPADRAFT_59475 or PHYPADRAFT_106783 or PHYPADRAFT_118545 or PHYPADRAFT_121328 or PHYPADRAFT_129694 or PHYPADRAFT_182773 or PHYPADRAFT_185446 or PHYPADRAFT_199105 or PHYPADRAFT_230829 or PHYPADRAFT_2979 or PHYPADRAFT_3037 or PHYPADRAFT_3360 | -
MNXR59103_i: pyruvate:thiamin diphosphate acetaldehydetransferase (decarboxylating) | H(+) + H(+) + pyruvate + Thiamine diphosphate <=> CO(2) + 2-Hydroxyethyl-ThPP | intracellular | 1.2.4.1, 2.2.1.6, 4.1.1.1 | PHYPADRAFT_118545 or PHYPADRAFT_182773 or PHYPADRAFT_105993 or PHYPADRAFT_106829 or PHYPADRAFT_123902 or PHYPADRAFT_193663 or PHYPADRAFT_218338 or PHYPADRAFT_220786 or PHYPADRAFT_225446 or PHYPADRAFT_226541 or PHYPADRAFT_59475 or PHYPADRAFT_105543 or PHYPADRAFT_120367 or PHYPADRAFT_140003 or PHYPADRAFT_168583 or PHYPADRAFT_106783 or PHYPADRAFT_121328 or PHYPADRAFT_129694 or PHYPADRAFT_185446 or PHYPADRAFT_199105 or PHYPADRAFT_230829 or PHYPADRAFT_2979 or PHYPADRAFT_3037 or PHYPADRAFT_3360 | -
MNXR4383_i: ATP:oxaloacetate carboxy-lyase (transphosphorylating;phosphoenolpyruvate-forming) | CO(2) + ADP + phosphoenolpyruvate <=> ATP + oxaloacetate | intracellular | 4.1.1.49 | PHYPADRAFT_111128 or PHYPADRAFT_136941 or PHYPADRAFT_139716 or PHYPADRAFT_210293 or PHYPADRAFT_123085 or PHYPADRAFT_168470 or PHYPADRAFT_178290 or PHYPADRAFT_212784 or PHYPADRAFT_226018 or PHYPADRAFT_88444 | -
MNXR389_i: acetyl-CoA:oxaloacetate C-acetyltransferase [(pro-S)-carboxymethyl-forming, ADP-phosphorylating] | CoA + citrate + ATP <=> acetyl-CoA(4-) + oxaloacetate + ADP + phosphate | intracellular | 2.3.3.8, 4.1.3.6 | PHYPADRAFT_174431 or PHYPADRAFT_179458 or PHYPADRAFT_183136 or PHYPADRAFT_208338 or PHYPADRAFT_114451 or PHYPADRAFT_140151 or PHYPADRAFT_163507 or PHYPADRAFT_179651 | -
MNXR15075_i: acetyl-CoA:enzyme N6-(dihydrolipoyl)lysine S-acetyltransferase | dihydrolipoylprotein + acetyl-CoA(4-) <=> CoA + [Dihydrolipoyllysine-residue acetyltransferase] S-acetyldihydrolipoyllysine | intracellular | 2.3.1.12 | PHYPADRAFT_129694 or PHYPADRAFT_185446 or PHYPADRAFT_2979 or PHYPADRAFT_3037 or PHYPADRAFT_3360 or PHYPADRAFT_105993 or PHYPADRAFT_106783 or PHYPADRAFT_106829 or PHYPADRAFT_118545 or PHYPADRAFT_121328 or PHYPADRAFT_123902 or PHYPADRAFT_182773 or PHYPADRAFT_193663 or PHYPADRAFT_199105 or PHYPADRAFT_218338 or PHYPADRAFT_220786 or PHYPADRAFT_225446 or PHYPADRAFT_226541 or PHYPADRAFT_230829 or PHYPADRAFT_59475 | -
MNXR1298_i: acetyl-CoA:oxaloacetate C-acetyltransferase (thioester-hydrolysing) | H2O + acetyl-CoA(4-) + oxaloacetate <=> H(+) + CoA + citrate | intracellular | 2.3.3.1, 2.3.3.3, 4.1.3.7 | PHYPADRAFT_114451 or PHYPADRAFT_140151 or PHYPADRAFT_163507 or PHYPADRAFT_179651 or PHYPADRAFT_174431 or PHYPADRAFT_179458 or PHYPADRAFT_183136 or PHYPADRAFT_208338 | -
MNXR443_i: citrate hydro-lyase (cis-aconitate-forming) | H2O + cis-aconitate(3-) <=> citrate | intracellular | 4.2.1.3, 4.2.1.4 | PHYPADRAFT_147035 or PHYPADRAFT_166996 or PHYPADRAFT_95619 | -
MNXR56605_i: pyruvate:ferredoxin 2-oxidoreductase (CoA-acetylating) | H(+) + CO(2) + reduced ferredoxin + acetyl-CoA(4-) <=> CoA + oxidized ferredoxin + pyruvate | intracellular | 1.2.7.-, 1.2.7.1 | PHYPADRAFT_105993 or PHYPADRAFT_106783 or PHYPADRAFT_106829 or PHYPADRAFT_121328 or PHYPADRAFT_123902 or PHYPADRAFT_129694 or PHYPADRAFT_185446 or PHYPADRAFT_193663 or PHYPADRAFT_199105 or PHYPADRAFT_218338 or PHYPADRAFT_220786 or PHYPADRAFT_225446 or PHYPADRAFT_226541 or PHYPADRAFT_230829 or PHYPADRAFT_2979 or PHYPADRAFT_3037 or PHYPADRAFT_3360 or PHYPADRAFT_59475 | -
MNXR3972_i: 2-oxoglutarate:ferredoxin oxidoreductase (decarboxylating) | 2 H(+) + CO(2) + 2 reduced ferredoxin + succinyl-CoA(5-) <=> CoA + 2 oxidized ferredoxin + 2-oxoglutarate | intracellular | 1.2.7.3 | PHYPADRAFT_106783 or PHYPADRAFT_111374 or PHYPADRAFT_121328 or PHYPADRAFT_159607 or PHYPADRAFT_175076 or PHYPADRAFT_196622 or PHYPADRAFT_199105 or PHYPADRAFT_218185 or PHYPADRAFT_230829 | -
MNXR31728_i: Isocitrate:NAD+ oxidoreductase (decarboxylating) | NAD(+) + isocitrate(3-) <=> NADH(2-) + CO(2) + 2-oxoglutarate | intracellular | 1.1.1.286, 1.1.1.41 | PHYPADRAFT_129687 or PHYPADRAFT_133156 or PHYPADRAFT_144112 or PHYPADRAFT_185348 or PHYPADRAFT_193492 or PHYPADRAFT_59205 or PHYPADRAFT_222920 or PHYPADRAFT_93341 | -
MNXR55831_i: GTP:oxaloacetate carboxy-lyase (adding GTP;phosphoenolpyruvate-forming) | H(+) + oxaloacetate + GTP <=> CO(2) + GDP(2-) + phosphoenolpyruvate | intracellular | 4.1.1.32 | PHYPADRAFT_111128 or PHYPADRAFT_123085 or PHYPADRAFT_136941 or PHYPADRAFT_139716 or PHYPADRAFT_168470 or PHYPADRAFT_178290 or PHYPADRAFT_210293 or PHYPADRAFT_212784 or PHYPADRAFT_226018 or PHYPADRAFT_88444 | -
MNXR57656_i: ITP:oxaloacetate carboxy-lyase (adding ITP; phosphoenolpyruvate-forming) | H(+) + CO(2) + phosphoenolpyruvate + IDP <=> ITP(3-) + oxaloacetate | intracellular | 4.1.1.32, 4.1.1.49 | PHYPADRAFT_111128 or PHYPADRAFT_123085 or PHYPADRAFT_136941 or PHYPADRAFT_139716 or PHYPADRAFT_168470 or PHYPADRAFT_178290 or PHYPADRAFT_210293 or PHYPADRAFT_212784 or PHYPADRAFT_226018 or PHYPADRAFT_88444 | -
MNXR59181_i: Succinate:CoA ligase (IDP-forming) | H(+) + phosphate + IDP + succinyl-CoA(5-) <=> CoA + succinate(2-) + ITP(3-) | intracellular | 6.2.1.4 | PHYPADRAFT_104557 or PHYPADRAFT_209911 or PHYPADRAFT_212421 | -
MNXR4958_i: Succinate:CoA ligase (ADP-forming) | ADP + phosphate + succinyl-CoA(5-) <=> CoA + succinate(2-) + ATP | intracellular | 6.2.1.4, 6.2.1.5 | PHYPADRAFT_104557 or PHYPADRAFT_209911 or PHYPADRAFT_212421 | -
MNXR55927_i: Succinate:CoA ligase (GDP-forming) | H(+) + CoA + succinate(2-) + GTP <=> GDP(2-) + phosphate + succinyl-CoA(5-) | intracellular | 6.2.1.4 | PHYPADRAFT_104557 or PHYPADRAFT_209911 or PHYPADRAFT_212421 | -
MNXR15076_i: succinyl-CoA:enzyme N6-(dihydrolipoyl)lysine S-succinyltransferase | dihydrolipoylprotein + succinyl-CoA(5-) <=> CoA + [Dihydrolipoyllysine-residue succinyltransferase] S-succinyldihydrolipoyllysine | intracellular | 2.3.1.61 | PHYPADRAFT_111374 or PHYPADRAFT_218185 or PHYPADRAFT_106783 or PHYPADRAFT_121328 or PHYPADRAFT_159607 or PHYPADRAFT_175076 or PHYPADRAFT_196622 or PHYPADRAFT_199105 or PHYPADRAFT_230829 | -
MNXR35686_i: Succinate:ubiquinone oxidoreductase | succinate(2-) + Ubiquinone <=> Ubiquinol + fumarate(2-) | intracellular | 1.3.5.1 | PHYPADRAFT_181904 or PHYPADRAFT_196863 or PHYPADRAFT_5986 or PhpafMp15 | -
MNXR2338_i: (S)-malate hydro-lyase (fumarate-forming) | H2O + fumarate(2-) <=> (S)-malate | intracellular | 4.2.1.2 | PHYPADRAFT_104572 or PHYPADRAFT_181428 | -
MNXR3464_i: (S)-malate:NAD+ oxidoreductase | H(+) + NADH(2-) + oxaloacetate <=> NAD(+) + (S)-malate | intracellular | 1.1.1.299, 1.1.1.37, 1.1.1.38 | PHYPADRAFT_118897 or PHYPADRAFT_129976 or PHYPADRAFT_131843 or PHYPADRAFT_135701 or PHYPADRAFT_143364 or PHYPADRAFT_162162 or PHYPADRAFT_195276 or PHYPADRAFT_207351 | -
MNXR60456_i: enzyme N6-(dihydrolipoyl)lysine:NAD+ oxidoreductase | H(+) + NADH(2-) + Enzyme N6-(lipoyl)lysine <=> dihydrolipoylprotein + NAD(+) | intracellular | 1.8.1.4 | PHYPADRAFT_106783 or PHYPADRAFT_121328 or PHYPADRAFT_199105 or PHYPADRAFT_230829 or PHYPADRAFT_111374 or PHYPADRAFT_159607 or PHYPADRAFT_175076 or PHYPADRAFT_196622 or PHYPADRAFT_218185 or PHYPADRAFT_136516 or PHYPADRAFT_138954 or PHYPADRAFT_221150 or PHYPADRAFT_105993 or PHYPADRAFT_106829 or PHYPADRAFT_118545 or PHYPADRAFT_123902 or PHYPADRAFT_129694 or PHYPADRAFT_182773 or PHYPADRAFT_185446 or PHYPADRAFT_193663 or PHYPADRAFT_218338 or PHYPADRAFT_220786 or PHYPADRAFT_225446 or PHYPADRAFT_226541 or PHYPADRAFT_2979 or PHYPADRAFT_3037 or PHYPADRAFT_3360 or PHYPADRAFT_59475 | -
MNXR35657_i: Isocitrate:NADP+ oxidoreductase | H(+) + oxalatosuccinate(3-) + NADPH <=> NADP(+) + isocitrate(3-) | intracellular | 1.1.1.42 | PHYPADRAFT_222920 or PHYPADRAFT_93341 or PHYPADRAFT_129687 or PHYPADRAFT_133156 or PHYPADRAFT_144112 or PHYPADRAFT_185348 or PHYPADRAFT_193492 or PHYPADRAFT_59205 | -
MNXR30609_i: isocitrate hydro-lyase (cis-aconitate-forming) | H2O + cis-aconitate(3-) <=> isocitrate(3-) | intracellular | 4.2.1.3 | PHYPADRAFT_147035 or PHYPADRAFT_166996 or PHYPADRAFT_95619 | -